Murein Recycling in Scytonema hofmannii PCC 7110
Subsystem of EMBL GEMs Scytonema hofmannii PCC 7110, a genome-scale metabolic model of Scytonema hofmannii PCC 7110. It holds 30 reactions and 19 genes.
The model file names no subsystems; reactions are grouped by the subsystem or pathway that their identifiers have in BiGG, VMH, KEGG or MetaCyc, so a group may be only a fragment of its pathway.

- D-Alanyl-D-alanine + H2O => 2 D-Alanine in the cytosol. D-alanine-D-alanine dipeptidase (EC 3.4.13.22), encoded by WP_017741582.1.
- H2O + Two disacharide linked murein units, pentapeptide crosslinked tetrapeptide (A2pm->D-ala) (middle of chain) => Two linked disacharide pentapeptide and tetrapeptide murein units (uncrosslinked, middle of chain) in the periplasm. Murein D,D-endopeptidase (murein5px4p) (periplasm), encoded by WP_017742933.1 or WP_017748943.1.
- H2O + Three disacharide linked murein units (tetrapeptide crosslinked tetrapeptide (A2pm->D-ala) & tetrapeptide corsslinked tetrapeptide (A2pm->D-ala)) (middle of chain) => Three disacharide linked murein units (tetrapeptide crosslinked tetrapeptide (A2pm->D-ala), one uncrosslinked tetrapaptide) (middle of chain) in the periplasm. Murein D,D-endopeptidase (murein4px4px4p) (periplasm), encoded by WP_017742933.1 or WP_017748943.1.
- Three disacharide linked murein units (tetrapeptide crosslinked tetrapeptide (A2pm->D-ala), one uncrosslinked tetrapaptide) (middle of chain) => N-Acetyl-D-glucosamine(anhydrous)N-Acetylmuramyl-tetrapeptide + Two disacharide linked murein units, tetrapeptide corsslinked tetrapeptide (A2pm->D-ala) (middle of chain) in the periplasm. Murein lytic transglycosylase (murein4px4p4p) (periplasm), encoded by WP_017742994.1 or WP_017749367.1.
- N-Acetyl-D-glucosamine(anhydrous)N-Acetylmuramyl-tetrapeptide + H2O => L-alanine-D-glutamate-meso-2,6-diaminoheptanedioate-D-alanine + N-Acetyl-D-glucosamine(anhydrous)N-Acetylmuramic acid in the periplasm. N-Acetyl-D-glucosamine(anhydrous)N-Acetylmuramyl-tetrapeptide amidase (periplasm), encoded by WP_017744218.1 or WP_017749065.1.
- ATP [cytosol] + H2O [cytosol] + L-alanine-D-glutamate-meso-2,6-diaminoheptanedioate-D-alanine [periplasm] => L-alanine-D-glutamate-meso-2,6-diaminoheptanedioate-D-alanine [cytosol] + ADP [cytosol] + H+ [cytosol] + Phosphate [cytosol]. Tetrapeptide (LalaDgluMdapDala) transport via ABC system (periplasm), no gene assigned.
- L-alanine-D-glutamate-meso-2,6-diaminoheptanedioate-D-alanine + H2O => L-alanine-D-glutamate-meso-2,6-diaminoheptanedioate + D-Alanine in the cytosol. Tetrapeptide L,D-carboxypeptidase, encoded by WP_017739807.1.
- L-alanine-D-glutamate-meso-2,6-diaminoheptanedioate + ATP + UDP-N-acetylmuramate => ADP + H+ + Phosphate + UDP-N-acetylmuramoyl-L-alanyl-D-gamma-glutamyl-meso-2,6-diaminopimelate in the cytosol. UDP-N-acetylmuramate:L-alanyl-gamma-D-glutamyl-meso-diaminopimelate ligase, no gene assigned.
- N-Acetyl-D-glucosamine(anhydrous)N-Acetylmuramic acid [periplasm] + H+ [periplasm] => N-Acetyl-D-glucosamine(anhydrous)N-Acetylmuramic acid [cytosol] + H+ [cytosol]. GlcNAc-anhMurNAc transport in via proton symport (periplasm), encoded by WP_026134358.1.
- N-Acetyl-D-glucosamine(anhydrous)N-Acetylmuramic acid + H2O => N-Acetyl-D-glucosamine + 1,6-anhydrous-N-Acetylmuramate in the cytosol. N-Acetyl-D-glucosamine(anhydrous)N-Acetylmuramyl beta -1,4-N-acetylglucosaminidase, encoded by WP_017742394.1 or WP_017749025.1 or WP_066612927.1.
- N-Acetyl-D-glucosamine + ATP => N-Acetyl-D-glucosamine 6-phosphate + ADP + H+ in the cytosol. N-acetylglucosamine kinase (EC 2.7.1.59), encoded by WP_017746010.1.
- 1,6-anhydrous-N-Acetylmuramate + ATP + H2O => N-acetylmuramate 6-phosphate + ADP + H+ in the cytosol. 1,6-anhydrous-N-Acetylmuramate kinase, encoded by WP_017744334.1.
- N-Acetyl-D-glucosamine(anhydrous)N-Acetylmuramyl-tetrapeptide [periplasm] + H+ [periplasm] => N-Acetyl-D-glucosamine(anhydrous)N-Acetylmuramyl-tetrapeptide [cytosol] + H+ [cytosol]. GlcNAc-anhMurNAc tetrapeptide transport in via proton symport (periplasm), encoded by WP_026134358.1.
- N-Acetyl-D-glucosamine(anhydrous)N-Acetylmuramyl-tetrapeptide + H2O => L-alanine-D-glutamate-meso-2,6-diaminoheptanedioate-D-alanine + N-Acetyl-D-glucosamine(anhydrous)N-Acetylmuramic acid in the cytosol. N-Acetyl-D-glucosamine(anhydrous)N-Acetylmuramyl-tetrapeptide amidase, encoded by WP_017744218.1 or WP_017749065.1.
- N-Acetyl-D-glucosamine(anhydrous)N-Acetylmuramyl-tetrapeptide + H2O => D-Alanine + N-Acetyl-D-glucosamine(anhydrous)N-Acetylmuramyl-tripeptide in the cytosol. N-Acetyl-D-glucosamine(anhydrous)N-Acetylmuramyl-tetrapeptide L,D-carboxypeptidase, encoded by WP_017739807.1.
- N-Acetyl-D-glucosamine(anhydrous)N-Acetylmuramyl-tripeptide + H2O => L-alanine-D-glutamate-meso-2,6-diaminoheptanedioate + N-Acetyl-D-glucosamine(anhydrous)N-Acetylmuramic acid in the cytosol. N-Acetyl-D-glucosamine(anhydrous)N-Acetylmuramyl-tripeptide amidase, encoded by WP_017744218.1 or WP_017749065.1.
- N-Acetyl-D-glucosamine(anhydrous)N-Acetylmuramyl-tripeptide + H2O => N-Acetyl-D-glucosamine + 1,6-anhydrous-N-Acetylmuramyl-tripeptide in the cytosol. N-Acetyl-D-glucosamine(anhydrous)N-Acetylmuramyl-tripeptide beta -1,4-N-acetylglucosaminidase, encoded by WP_017742394.1 or WP_017749025.1 or WP_066612927.1.
- 1,6-anhydrous-N-Acetylmuramyl-tripeptide + H2O => L-alanine-D-glutamate-meso-2,6-diaminoheptanedioate + 1,6-anhydrous-N-Acetylmuramate in the cytosol. Anhydrous-N-Acetylmuramyl-tripeptide amidase, encoded by WP_017744218.1 or WP_017749065.1.
- N-Acetyl-D-glucosamine(anhydrous)N-Acetylmuramyl-tetrapeptide + H2O => N-Acetyl-D-glucosamine + 1,6-anhydrous-N-Acetylmuramyl-tetrapeptide in the cytosol. N-Acetyl-D-glucosamine(anhydrous)N-Acetylmuramyl-tetrapeptide beta -1,4-N-acetylglucosaminidase, encoded by WP_017742394.1 or WP_017749025.1 or WP_066612927.1.
- 1,6-anhydrous-N-Acetylmuramyl-tetrapeptide + H2O => L-alanine-D-glutamate-meso-2,6-diaminoheptanedioate-D-alanine + 1,6-anhydrous-N-Acetylmuramate in the cytosol. Anhydrous-N-Acetylmuramyl-tetrapeptide amidase, encoded by WP_017744218.1 or WP_017749065.1.
- 1,6-anhydrous-N-Acetylmuramyl-tetrapeptide + H2O => D-Alanine + 1,6-anhydrous-N-Acetylmuramyl-tripeptide in the cytosol. Anhydrous-N-Acetylmuramyl-tetrapeptide L,D-carboxypeptidase, encoded by WP_017739807.1.
- H2O + Two disacharide linked murein units, tetrapeptide corsslinked tetrapeptide (A2pm->D-ala) (middle of chain) => Two linked disacharide tetrapeptide murein units (uncrosslinked, middle of chain) in the periplasm. Murein D,D-endopeptidase (murein4px4p) (periplasm), encoded by WP_017742933.1 or WP_017748943.1.
- Two linked disacharide tetrapeptide murein units (uncrosslinked, middle of chain) => 2 N-Acetyl-D-glucosamine(anhydrous)N-Acetylmuramyl-tetrapeptide in the periplasm. Murein lytic transglycosylase (murein4p4p) (periplasm), encoded by WP_017742994.1 or WP_017749367.1.
- H2O + Two disacharide linked murein units, tripeptide crosslinked tripeptide (A2pm->A2pm) (middle of chain) => Two linked disacharide tripeptide murein units (uncrosslinked, middle of chain) in the periplasm. Murein L,D-endopeptidase (murein3px3p) (periplasm), encoded by WP_017742216.1 or WP_017743158.1 or WP_017743489.1 or WP_026135223.1 or WP_026135224.1.
- Two linked disacharide tripeptide murein units (uncrosslinked, middle of chain) => 2 N-Acetyl-D-glucosamine(anhydrous)N-Acetylmuramyl-tripeptide in the periplasm. Murein lytic transglycosylase (murein3p3p) (periplasm), encoded by WP_017742994.1 or WP_017749367.1.
- N-Acetyl-D-glucosamine(anhydrous)N-Acetylmuramyl-tripeptide + H2O => L-alanine-D-glutamate-meso-2,6-diaminoheptanedioate + N-Acetyl-D-glucosamine(anhydrous)N-Acetylmuramic acid in the periplasm. N-Acetyl-D-glucosamine(anhydrous)N-Acetylmuramyl-tripeptide amidase (periplasm), encoded by WP_017744218.1 or WP_017749065.1.
- ATP [cytosol] + H2O [cytosol] + L-alanine-D-glutamate-meso-2,6-diaminoheptanedioate [periplasm] => L-alanine-D-glutamate-meso-2,6-diaminoheptanedioate [cytosol] + ADP [cytosol] + H+ [cytosol] + Phosphate [cytosol]. Tripeptide (LalaDgluMdap) transport via ABC system (periplasm), no gene assigned.
- N-Acetyl-D-glucosamine(anhydrous)N-Acetylmuramyl-tripeptide [periplasm] + H+ [periplasm] => N-Acetyl-D-glucosamine(anhydrous)N-Acetylmuramyl-tripeptide [cytosol] + H+ [cytosol]. GlcNAc-anhMurNAc tripeptide transport in via proton symport (periplasm), encoded by WP_026134358.1.
- H2O + Two disacharide linked murein units, pentapeptide corsslinked tripeptide (A2pm->A2pm) (middle of chain) => Two linked disacharide pentapeptide and tripeptide murein units (uncrosslinked, middle of chain) in the periplasm. Murein L,D-endopeptidase (murein5px3p) (periplasm), encoded by WP_017742216.1 or WP_017743158.1 or WP_017743489.1 or WP_026135223.1 or WP_026135224.1.
- Two linked disacharide tetrapeptide and tripeptide murein units (uncrosslinked, middle of chain) => N-Acetyl-D-glucosamine(anhydrous)N-Acetylmuramyl-tripeptide + N-Acetyl-D-glucosamine(anhydrous)N-Acetylmuramyl-tetrapeptide in the periplasm. Murein lytic transglycosylase (murein4p3p) (periplasm), encoded by WP_017742994.1 or WP_017749367.1.

Genes: WP_017739807.1, WP_017746010.1, WP_017744218.1, WP_017749065.1, WP_017742394.1, WP_017749025.1, WP_066612927.1, WP_026134358.1, WP_017741582.1, WP_017744334.1, WP_017742933.1, WP_017748943.1, WP_017742216.1, WP_017743158.1, WP_017743489.1, WP_026135223.1, WP_026135224.1, WP_017742994.1, WP_017749367.1